Carbon fixation in photosynthetic organisms - Janibacter alittae
KEGG pathway jai00710
Organism: Janibacter alittae (Prokaryotes > Bacteria > Actinomycetota > Janibacter)
Derived from the reference map by orthology, which does not show that the pathway is active here.
Only part of this genome's gene assignments is listed here.
Class: Metabolism > Energy metabolism

## Reductive pentose phosphate cycle (Calvin cycle) (module M00165, partly present)
1) CO2 + D-Ribulose 1,5-bisphosphate => 3-Phospho-D-glycerate. Reaction R00024.
2) 3-Phospho-D-glycerate => 3-Phospho-D-glyceroyl phosphate. Reaction R01512.
3) 3-Phospho-D-glyceroyl phosphate => D-Glyceraldehyde 3-phosphate. D-Glyceraldehyde 3-phosphate + Orthophosphate + NAD+ <=> 3-Phospho-D-glyceroyl phosphate + NADH + H+ (R01061, EC 1.2.1.12). Catalysed by glyceraldehyde 3-phosphate dehydrogenase (phosphorylating): gap (V1351_08605).
4) D-Glyceraldehyde 3-phosphate <=> Glycerone phosphate (R01015, EC 5.3.1.1). Catalysed by triosephosphate isomerase (TIM): tpiA (V1351_08595).
5) D-Glyceraldehyde 3-phosphate + Glycerone phosphate => D-Fructose 1,6-bisphosphate. D-Fructose 1,6-bisphosphate <=> Glycerone phosphate + D-Glyceraldehyde 3-phosphate (R01068, EC 4.1.2.13). Catalysed by fructose-bisphosphate aldolase, class II: fbaA (V1351_00825).
6) D-Fructose 1,6-bisphosphate => D-Fructose 6-phosphate. D-Fructose 1,6-bisphosphate + H2O <=> D-Fructose 6-phosphate + Orthophosphate (R00762, EC 3.1.3.11). Catalysed by fructose-1,6-bisphosphatase II: glpX (V1351_03035).
7) D-Fructose 6-phosphate + D-Glyceraldehyde 3-phosphate <=> D-Erythrose 4-phosphate + D-Xylulose 5-phosphate (R01067, EC 2.2.1.1). Catalysed by transketolase: tkt (V1351_08555).
8) D-Erythrose 4-phosphate + Glycerone phosphate => Sedoheptulose 1,7-bisphosphate. Sedoheptulose 1,7-bisphosphate <=> Glycerone phosphate + D-Erythrose 4-phosphate (R01829, EC 4.1.2.13). Catalysed by fructose-bisphosphate aldolase, class II: fbaA.
9) From the product of step 7: D-Erythrose 4-phosphate + D-Fructose 6-phosphate => Sedoheptulose 7-phosphate + D-Glyceraldehyde 3-phosphate. Sedoheptulose 7-phosphate + D-Glyceraldehyde 3-phosphate <=> D-Erythrose 4-phosphate + D-Fructose 6-phosphate (R08575, EC 2.2.1.2). Catalysed by transaldolase: tal (V1351_08560).
10) From the product of step 8: Sedoheptulose 1,7-bisphosphate => Sedoheptulose 7-phosphate. Reaction R01845.
11) Sedoheptulose 7-phosphate + D-Glyceraldehyde 3-phosphate <=> D-Ribose 5-phosphate + D-Xylulose 5-phosphate (R01641, EC 2.2.1.1). Catalysed by transketolase: tkt.
12) D-Ribose 5-phosphate => D-Ribulose 5-phosphate. Reaction R01056.
13) From the product of step 11: D-Xylulose 5-phosphate => D-Ribulose 5-phosphate. D-Ribulose 5-phosphate <=> D-Xylulose 5-phosphate (R01529, EC 5.1.3.1). Catalysed by ribulose-phosphate 3-epimerase: rpe (V1351_08920).
14) D-Ribulose 5-phosphate => D-Ribulose 1,5-bisphosphate. Reaction R01523.

## Further reactions
* Pyruvate => Phosphoenolpyruvate. ATP + Pyruvate + Orthophosphate <=> AMP + Phosphoenolpyruvate + Diphosphate (R00206, EC 2.7.9.1). Catalysed by pyruvate, orthophosphate dikinase: ppdK (V1351_14775).
